A KEGG organism pathway
Organism: Polaribacter haliotis (Prokaryotes > Bacteria > Bacteroidota > Polaribacter)
Projected from a reference pathway through KEGG orthologs, so not all of it need apply to this organism.

Reaction sequence 1:
Step 1: L-Aspartate => 4-Phospho-L-aspartate. ATP + L-Aspartate <=> ADP + 4-Phospho-L-aspartate (R00480, EC 2.7.2.4). Catalysed by aspartate kinase: H9I45_08685; bifunctional aspartokinase / homoserine dehydrogenase 1: thrA (H9I45_08005), thrA (H9I45_09455).
Step 2: 4-Phospho-L-aspartate => L-Aspartate 4-semialdehyde. L-Aspartate 4-semialdehyde + Orthophosphate + NADP+ <=> 4-Phospho-L-aspartate + NADPH + H+ (R02291, EC 1.2.1.11). Catalysed by aspartate-semialdehyde dehydrogenase: H9I45_11735.
Step 3: L-Aspartate 4-semialdehyde => (2S,4S)-4-Hydroxy-2,3,4,5-tetrahydrodipicolinate. L-Aspartate 4-semialdehyde + Pyruvate <=> (2S,4S)-4-Hydroxy-2,3,4,5-tetrahydrodipicolinate + H2O (R10147, EC 4.3.3.7). Catalysed by 4-hydroxy-tetrahydrodipicolinate synthase: H9I45_16185.
Step 4: (2S,4S)-4-Hydroxy-2,3,4,5-tetrahydrodipicolinate => 2,3,4,5-Tetrahydrodipicolinate. 2,3,4,5-Tetrahydrodipicolinate + NAD+ + H2O <=> (2S,4S)-4-Hydroxy-2,3,4,5-tetrahydrodipicolinate + NADH + H+ (R04198, EC 1.17.1.8). Catalysed by 4-hydroxy-tetrahydrodipicolinate reductase: dapB (H9I45_14750). Alternatively: 2,3,4,5-Tetrahydrodipicolinate + NADP+ + H2O <=> (2S,4S)-4-Hydroxy-2,3,4,5-tetrahydrodipicolinate + NADPH + H+ (R04199, EC 1.17.1.8). Catalysed by 4-hydroxy-tetrahydrodipicolinate reductase: dapB.
Step 5: 2,3,4,5-Tetrahydrodipicolinate <=> LL-2,6-Diaminoheptanedioate. LL-2,6-Diaminoheptanedioate + 2-Oxoglutarate <=> 2,3,4,5-Tetrahydrodipicolinate + L-Glutamate + H2O (R07613, EC 2.6.1.83). Catalysed by LL-diaminopimelate aminotransferase: H9I45_08520.
Step 6: LL-2,6-Diaminoheptanedioate <=> meso-2,6-Diaminoheptanedioate (R02735, EC 5.1.1.7). Catalysed by diaminopimelate epimerase: H9I45_05315.
Step 7: meso-2,6-Diaminoheptanedioate => L-Lysine. meso-2,6-Diaminoheptanedioate <=> L-Lysine + CO2 (R00451, EC 4.1.1.20). Catalysed by diaminopimelate decarboxylase: lysA (H9I45_02170).

Reaction sequence 2 (genes listed for only part of it):
Step 1: L-Aspartate => 4-Phospho-L-aspartate. Reaction R00480 (H9I45_08685, thrA), as in step 1 of reaction sequence 1.
Step 2: 4-Phospho-L-aspartate => L-Aspartate 4-semialdehyde. Reaction R02291 (H9I45_11735), as in step 2 of reaction sequence 1.
Step 3: L-Aspartate 4-semialdehyde => (2S,4S)-4-Hydroxy-2,3,4,5-tetrahydrodipicolinate. Reaction R10147 (H9I45_16185), as in step 3 of reaction sequence 1.
Step 4: (2S,4S)-4-Hydroxy-2,3,4,5-tetrahydrodipicolinate => 2,3,4,5-Tetrahydrodipicolinate. Reaction R04198 (dapB), as in step 4 of reaction sequence 1. Alternatively: Reaction R04199 (dapB), as in step 4 of reaction sequence 1.
Step 5: 2,3,4,5-Tetrahydrodipicolinate => N-Succinyl-2-L-amino-6-oxoheptanedioate. Succinyl-CoA + 2,3,4,5-Tetrahydrodipicolinate + H2O <=> CoA + N-Succinyl-2-L-amino-6-oxoheptanedioate (R04365, EC 2.3.1.117). Catalysed by 2,3,4,5-tetrahydropyridine-2,6-dicarboxylate N-succinyltransferase: H9I45_04710.
Step 6: N-Succinyl-2-L-amino-6-oxoheptanedioate <=> N-Succinyl-LL-2,6-diaminoheptanedioate. N-Succinyl-LL-2,6-diaminoheptanedioate + 2-Oxoglutarate <=> N-Succinyl-2-L-amino-6-oxoheptanedioate + L-Glutamate (R04475, EC 2.6.1.17). Catalysed by acetylornithine/N-succinyldiaminopimelate aminotransferase: H9I45_01485, H9I45_02295.
Step 7: N-Succinyl-LL-2,6-diaminoheptanedioate => LL-2,6-Diaminoheptanedioate. Reaction R02734. No gene is listed for this step.
Step 8: LL-2,6-Diaminoheptanedioate <=> meso-2,6-Diaminoheptanedioate. Reaction R02735 (H9I45_05315), as in step 6 of reaction sequence 1.
Step 9: meso-2,6-Diaminoheptanedioate => L-Lysine. Reaction R00451 (lysA), as in step 7 of reaction sequence 1.

Further reactions:
  meso-2,6-Diaminoheptanedioate => UDP-N-acetylmuramoyl-L-alanyl-gamma-D-glutamyl-meso-2,6-diaminopimelate. ATP + UDP-N-acetylmuramoyl-L-alanyl-D-glutamate + meso-2,6-Diaminoheptanedioate <=> ADP + Orthophosphate + UDP-N-acetylmuramoyl-L-alanyl-gamma-D-glutamyl-meso-2,6-diaminopimelate (R02788, EC 6.3.2.13). Catalysed by UDP-N-acetylmuramoyl-L-alanyl-D-glutamate--2,6-diaminopimelate ligase: H9I45_13880.
  UDP-N-acetylmuramoyl-L-alanyl-gamma-D-glutamyl-meso-2,6-diaminopimelate => UDP-N-acetylmuramoyl-L-alanyl-D-glutamyl-6-carboxy-L-lysyl-D-alanyl-D-alanine. ATP + UDP-N-acetylmuramoyl-L-alanyl-gamma-D-glutamyl-meso-2,6-diaminopimelate + D-Alanyl-D-alanine <=> ADP + Orthophosphate + UDP-N-acetylmuramoyl-L-alanyl-D-glutamyl-6-carboxy-L-lysyl-D-alanyl-D-alanine (R04617, EC 6.3.2.10). Catalysed by UDP-N-acetylmuramoyl-tripeptide--D-alanyl-D-alanine ligase: H9I45_06330.
  L-Homoserine <=> L-Aspartate 4-semialdehyde. L-Homoserine + NAD+ <=> L-Aspartate 4-semialdehyde + NADH + H+ (R01773, EC 1.1.1.3). Catalysed by bifunctional aspartokinase / homoserine dehydrogenase 1: thrA.
  L-Homoserine <=> L-Aspartate 4-semialdehyde. L-Homoserine + NADP+ <=> L-Aspartate 4-semialdehyde + NADPH + H+ (R01775, EC 1.1.1.3). Catalysed by bifunctional aspartokinase / homoserine dehydrogenase 1: thrA.

Name of this pathway: Lysine biosynthesis - Polaribacter haliotis
KEGG pathway phal00300
Class: Metabolism > Amino acid metabolism

Modules complete in this genome:
  Lysine biosynthesis, DAP aminotransferase pathway, aspartate => lysine (M00527)
